A KEGG organism pathway
Organism: Mya arenaria (softshell) (Eukaryotes > Animals > other Protostomes > Mollusks)
Projected from a reference pathway through KEGG orthologs, so not all of it need apply to this organism.
Only part of this genome's gene assignments is listed here.

## Reaction sequence 1 (genes listed for only part of it)
Step 1: Dolichyl phosphate D-mannose + [Protein]-L-serine => (Man)1 (Ser/Thr)1. Dolichyl phosphate D-mannose + [Protein]-L-serine <=> Dolichyl phosphate + G13027 (R07620, EC 2.4.1.109). Catalysed by dolichyl-phosphate-mannose-protein mannosyltransferase: 128223825.
Step 2: (Man)1 (Ser/Thr)1 => (GlcNAc)1 (Man)1 (Ser/Thr)1. UDP-N-acetyl-D-glucosamine + G13027 <=> UDP + G13087 (R11407, EC 2.4.1.312). Catalysed by protein O-mannose beta-1,4-N-acetylglucosaminyltransferase: 128243504.
Step 3: (GlcNAc)1 (Man)1 (Ser/Thr)1 => O-mannose core M3. G13087 + UDP-N-acetyl-D-galactosamine <=> O-mannose core M3 + UDP (R12292, EC 2.4.1.313). Catalysed by beta-1,3-N-acetylgalactosaminyltransferase 2: 128211012.
Step 4: O-mannose core M3 => Phospho-core M3. Reaction R12293.
Step 5: New starting compound: CTP + D-Ribitol 5-phosphate => CDP-ribitol. CTP + D-Ribitol 5-phosphate <=> Diphosphate + CDP-ribitol (R02921, EC 2.7.7.40). Catalysed by D-ribitol-5-phosphate cytidylyltransferase: 128234209.
Step 6: CDP-ribitol + Phospho-core M3 => (GalNAc)1 (GlcNAc)1 (Man)1 (Rib-ol)1 (P)2 (Ser/Thr)1. Phospho-core M3 + CDP-ribitol <=> G13093 + CMP (R12294, EC 2.7.8.-). Catalysed by fukutin: 128213534.
Step 7: (GalNAc)1 (GlcNAc)1 (Man)1 (Rib-ol)1 (P)2 (Ser/Thr)1 => (GalNAc)1 (GlcNAc)1 (Man)1 (Rib-ol)2 (P)3 (Ser/Thr)1. G13093 + CDP-ribitol <=> G13094 + CMP (R12295, EC 2.7.8.-). Catalysed by fukutin-related protein: 128225606, 128228492.
Step 8: (GalNAc)1 (GlcNAc)1 (Man)1 (Rib-ol)2 (P)3 (Ser/Thr)1 => (GalNAc)1 (GlcNAc)1 (Man)1 (Rib-ol)2 (Xyl)1 (P)3 (Ser/Thr)1. UDP-D-xylose + G13094 <=> UDP + G13095 (R12244, EC 2.4.2.61). Catalysed by alpha-dystroglycan beta1,4-xylosyltransferase: 128218019.
Step 9: (GalNAc)1 (GlcNAc)1 (Man)1 (Rib-ol)2 (Xyl)1 (P)3 (Ser/Thr)1 => (GalNAc)1 (GlcA)1 (GlcNAc)1 (Man)1 (Rib-ol)2 (Xyl)1 (P)3 (Ser/Thr)1. G13095 + UDP-D-glucuronate <=> G13096 + UDP (R12296, EC 2.4.1.-). Catalysed by beta-1,4-glucuronyltransferase 1: 128209024.
Step 10: (GalNAc)1 (GlcA)1 (GlcNAc)1 (Man)1 (Rib-ol)2 (Xyl)1 (P)3 (Ser/Thr)1 => (GalNAc)1 (GlcA)1 (GlcNAc)1 (Man)1 (Rib-ol)2 (Xyl)2 (P)3 (Ser/Thr)1. G13096 + UDP-D-xylose <=> G13097 + UDP (R12297, EC 2.4.2.-). Catalysed by glycosyltransferase-like protein LARGE: 128231675.
Step 11: (GalNAc)1 (GlcA)1 (GlcNAc)1 (Man)1 (Rib-ol)2 (Xyl)2 (P)3 (Ser/Thr)1 => (GalNAc)1 (GlcA)2 (GlcNAc)1 (Man)1 (Rib-ol)2 (Xyl)2 (P)3 (Ser/Thr)1. G13097 + UDP-D-glucuronate <=> G13098 + UDP (R12298, EC 2.4.1.-). Catalysed by glycosyltransferase-like protein LARGE: 128231675.

## Further reactions
  (Man)1 (Ser/Thr)1 => (GlcNAc)1 (Man)1 (Ser/Thr)1. UDP-N-acetyl-D-glucosamine + G13027 <=> UDP + G13026 (R07619, EC 2.4.1.-). Catalysed by beta-1,2-N-acetylglucosaminyltransferase: 128214217.

## Other genes on the map
  128204241: beta-1,4-galactosyltransferase 4-like [K07967; EC 2.4.1.22, 2.4.1.90, 2.4.1.38, 2.4.1.-]
  128236410: beta-1,4-N-acetylgalactosaminyltransferase bre-4-like [K07967; EC 2.4.1.22, 2.4.1.90, 2.4.1.38, 2.4.1.-]

This pathway is Mannose type O-glycan biosynthesis - Mya arenaria (softshell).
KEGG pathway maea00515
Class: Metabolism > Glycan biosynthesis and metabolism
